Organism: Oryza sativa Japonica Group
Source: MapMan bin assignment (MapMan store resource 541)

Genes assigned to this bin (2):
- LOC4338756 (nucleoside hydrolase 3)
- LOC_Os05g33644

MapMan bin: Nucleotide metabolism > purines > extracellular ATP > nucleoside hydrolase (NSH3)
Identifier: 6.1.6.4
Parent bin: Nucleotide metabolism > purines > extracellular ATP
